Phosphatidylserine biosynthesis in Macrostomum lignano

Class: Phospholipid metabolism. Proteins placed by automatic annotation (unreviewed entries).

Member: L-serine-phosphatidylethanolamine phosphatidyltransferase (EC 2.7.8.29). Genes: A0A1I8FJ12, A0A1I8FTQ6, A0A1I8FUT6, A0A1I8FVL4, A0A1I8I8K2, A0A1I8IDS3, A0A1I8IVA9, A0A1I8J143, BOX15_Mlig022762g2 (A0A267E5Z5), BOX15_Mlig026893g1 (A0A267E746), BOX15_Mlig026667g1 (A0A267F538), BOX15_Mlig007855g1 (A0A267FSL6), BOX15_Mlig008223g1 (A0A267GCT8), BOX15_Mlig024488g1 (A0A267GEZ7)
  a 1,2-diacyl-sn-glycero-3-phosphoethanolamine + L-serine = a 1,2-diacyl-sn-glycero-3-phospho-L-serine + ethanolamine [RHEA:27606]
Member: L-serine-phosphatidylethanolamine phosphatidyltransferase (EC 2.7.8.29). Genes: BOX15_Mlig022413g1 (A0A267EG79)
  a 1,2-diacyl-sn-glycero-3-phosphoethanolamine + L-serine = a 1,2-diacyl-sn-glycero-3-phospho-L-serine + ethanolamine [RHEA:27606]
  1-hexadecanoyl-2-(9Z-octadecenoyl)-sn-glycero-3-phosphoethanolamine + L-serine = 1-hexadecanoyl-2-(9Z-octadecenoyl)-sn-glycero-3-phospho-L-serine + ethanolamine [RHEA:41484]
  1-(1Z-octadecenyl)-2-(4Z,7Z,10Z,13Z,16Z,19Z-docosahexaenoyl)-sn-glycero-3-phosphoethanolamine + L-serine = 1-(1Z-octadecenyl)-2-(4Z,7Z,10Z,13Z,16Z,19Z-docosahexaenoyl)-sn-glycero-3-phospho-L-serine + ethanolamine [RHEA:41496]
  1-octadecanoyl-2-(5Z,8Z,11Z,14Z)-eicosatetraenoyl-sn-glycero-3-phosphoethanolamine + L-serine = 1-octadecanoyl-2-(5Z,8Z,11Z,14Z)-eicosatetraenoyl-sn-glycero-3-phosphoserine + ethanolamine [RHEA:41500]
  1-(1Z-octadecenyl)-2-(5Z,8Z,11Z,14Z- eicosatetraenoyl)-sn-glycero-3-phosphoethanolamine + L-serine = 1-(1Z-octadecenyl)-2-(5Z,8Z,11Z,14Z-eicosatetraenoyl)-sn-glycero-3-phospho-L-serine + ethanolamine [RHEA:41604]
  1-octadecanoyl-2-(9Z-octadecenoyl)-sn-glycero-3-phosphoethanolamine + L-serine = 1-octadecanoyl-2-(9Z-octadecenoyl)-sn-glycero-3-phospho-L-serine + ethanolamine [RHEA:40795]
  1-hexadecanoyl-2-(4Z,7Z,10Z,13Z,16Z,19Z-docosahexaenoyl)-sn-glycero-3-phosphoethanolamine + L-serine = 1-hexadecanoyl-2-(4Z,7Z,10Z,13Z,16Z,19Z-docosahexaenoyl)-sn-glycero-3-phosphoserine + ethanolamine [RHEA:41488]
  1-(1Z-octadecenyl)-2-(9Z-octadecenoyl)-sn-glycero-3-phosphoethanolamine + L-serine = 1-(1Z-octadecenyl)-2-(9Z-octadecenoyl)-sn-glycero-3-phospho-L-serine + ethanolamine [RHEA:41600]
  1-octadecanoyl-2-(4Z,7Z,10Z,13Z,16Z,19Z-docosahexaenoyl)-sn-glycero-3-phosphoethanolamine + L-serine = 1-octadecanoyl-2-(4Z,7Z,10Z,13Z,16Z,19Z-docosahexaenoyl)-sn-glycero-3-phosphoserine + ethanolamine [RHEA:41492]
Member: L-serine-phosphatidylethanolamine phosphatidyltransferase (EC 2.7.8.29). Genes: A0A1I8HRT6
  a 1,2-diacyl-sn-glycero-3-phosphoethanolamine + L-serine = a 1,2-diacyl-sn-glycero-3-phospho-L-serine + ethanolamine [RHEA:27606]
  1-hexadecanoyl-2-(9Z-octadecenoyl)-sn-glycero-3-phosphoethanolamine + L-serine = 1-hexadecanoyl-2-(9Z-octadecenoyl)-sn-glycero-3-phospho-L-serine + ethanolamine [RHEA:41484]
  1-(1Z-octadecenyl)-2-(5Z,8Z,11Z,14Z- eicosatetraenoyl)-sn-glycero-3-phosphoethanolamine + L-serine = 1-(1Z-octadecenyl)-2-(5Z,8Z,11Z,14Z-eicosatetraenoyl)-sn-glycero-3-phospho-L-serine + ethanolamine [RHEA:41604]
  1-hexadecanoyl-2-(4Z,7Z,10Z,13Z,16Z,19Z-docosahexaenoyl)-sn-glycero-3-phosphoethanolamine + L-serine = 1-hexadecanoyl-2-(4Z,7Z,10Z,13Z,16Z,19Z-docosahexaenoyl)-sn-glycero-3-phosphoserine + ethanolamine [RHEA:41488]
  1-octadecanoyl-2-(9Z-octadecenoyl)-sn-glycero-3-phosphoethanolamine + L-serine = 1-octadecanoyl-2-(9Z-octadecenoyl)-sn-glycero-3-phospho-L-serine + ethanolamine [RHEA:40795]
  1-(1Z-octadecenyl)-2-(4Z,7Z,10Z,13Z,16Z,19Z-docosahexaenoyl)-sn-glycero-3-phosphoethanolamine + L-serine = 1-(1Z-octadecenyl)-2-(4Z,7Z,10Z,13Z,16Z,19Z-docosahexaenoyl)-sn-glycero-3-phospho-L-serine + ethanolamine [RHEA:41496]
  1-octadecanoyl-2-(5Z,8Z,11Z,14Z)-eicosatetraenoyl-sn-glycero-3-phosphoethanolamine + L-serine = 1-octadecanoyl-2-(5Z,8Z,11Z,14Z)-eicosatetraenoyl-sn-glycero-3-phosphoserine + ethanolamine [RHEA:41500]
  1-octadecanoyl-2-(4Z,7Z,10Z,13Z,16Z,19Z-docosahexaenoyl)-sn-glycero-3-phosphoethanolamine + L-serine = 1-octadecanoyl-2-(4Z,7Z,10Z,13Z,16Z,19Z-docosahexaenoyl)-sn-glycero-3-phosphoserine + ethanolamine [RHEA:41492]
  1-(1Z-octadecenyl)-2-(9Z-octadecenoyl)-sn-glycero-3-phosphoethanolamine + L-serine = 1-(1Z-octadecenyl)-2-(9Z-octadecenoyl)-sn-glycero-3-phospho-L-serine + ethanolamine [RHEA:41600]
Member: L-serine-phosphatidylethanolamine phosphatidyltransferase (EC 2.7.8.29). Genes: A0A1I8G1A1, A0A1I8G8J6
  a 1,2-diacyl-sn-glycero-3-phosphoethanolamine + L-serine = a 1,2-diacyl-sn-glycero-3-phospho-L-serine + ethanolamine [RHEA:27606]
  1-hexadecanoyl-2-(4Z,7Z,10Z,13Z,16Z,19Z-docosahexaenoyl)-sn-glycero-3-phosphoethanolamine + L-serine = 1-hexadecanoyl-2-(4Z,7Z,10Z,13Z,16Z,19Z-docosahexaenoyl)-sn-glycero-3-phosphoserine + ethanolamine [RHEA:41488]
  1-octadecanoyl-2-(5Z,8Z,11Z,14Z)-eicosatetraenoyl-sn-glycero-3-phosphoethanolamine + L-serine = 1-octadecanoyl-2-(5Z,8Z,11Z,14Z)-eicosatetraenoyl-sn-glycero-3-phosphoserine + ethanolamine [RHEA:41500]
  1-hexadecanoyl-2-(9Z-octadecenoyl)-sn-glycero-3-phosphoethanolamine + L-serine = 1-hexadecanoyl-2-(9Z-octadecenoyl)-sn-glycero-3-phospho-L-serine + ethanolamine [RHEA:41484]
  1-octadecanoyl-2-(9Z-octadecenoyl)-sn-glycero-3-phosphoethanolamine + L-serine = 1-octadecanoyl-2-(9Z-octadecenoyl)-sn-glycero-3-phospho-L-serine + ethanolamine [RHEA:40795]
  1-(1Z-octadecenyl)-2-(5Z,8Z,11Z,14Z- eicosatetraenoyl)-sn-glycero-3-phosphoethanolamine + L-serine = 1-(1Z-octadecenyl)-2-(5Z,8Z,11Z,14Z-eicosatetraenoyl)-sn-glycero-3-phospho-L-serine + ethanolamine [RHEA:41604]
  1-(1Z-octadecenyl)-2-(9Z-octadecenoyl)-sn-glycero-3-phosphoethanolamine + L-serine = 1-(1Z-octadecenyl)-2-(9Z-octadecenoyl)-sn-glycero-3-phospho-L-serine + ethanolamine [RHEA:41600]
  1-octadecanoyl-2-(4Z,7Z,10Z,13Z,16Z,19Z-docosahexaenoyl)-sn-glycero-3-phosphoethanolamine + L-serine = 1-octadecanoyl-2-(4Z,7Z,10Z,13Z,16Z,19Z-docosahexaenoyl)-sn-glycero-3-phosphoserine + ethanolamine [RHEA:41492]
  1-(1Z-octadecenyl)-2-(4Z,7Z,10Z,13Z,16Z,19Z-docosahexaenoyl)-sn-glycero-3-phosphoethanolamine + L-serine = 1-(1Z-octadecenyl)-2-(4Z,7Z,10Z,13Z,16Z,19Z-docosahexaenoyl)-sn-glycero-3-phospho-L-serine + ethanolamine [RHEA:41496]
Member: L-serine-phosphatidylethanolamine phosphatidyltransferase (EC 2.7.8.29). Genes: BOX15_Mlig025942g2 (A0A267H6P8)
  a 1,2-diacyl-sn-glycero-3-phosphoethanolamine + L-serine = a 1,2-diacyl-sn-glycero-3-phospho-L-serine + ethanolamine [RHEA:27606]
  1-octadecanoyl-2-(4Z,7Z,10Z,13Z,16Z,19Z-docosahexaenoyl)-sn-glycero-3-phosphoethanolamine + L-serine = 1-octadecanoyl-2-(4Z,7Z,10Z,13Z,16Z,19Z-docosahexaenoyl)-sn-glycero-3-phosphoserine + ethanolamine [RHEA:41492]
  1-hexadecanoyl-2-(4Z,7Z,10Z,13Z,16Z,19Z-docosahexaenoyl)-sn-glycero-3-phosphoethanolamine + L-serine = 1-hexadecanoyl-2-(4Z,7Z,10Z,13Z,16Z,19Z-docosahexaenoyl)-sn-glycero-3-phosphoserine + ethanolamine [RHEA:41488]
  1-octadecanoyl-2-(9Z-octadecenoyl)-sn-glycero-3-phosphoethanolamine + L-serine = 1-octadecanoyl-2-(9Z-octadecenoyl)-sn-glycero-3-phospho-L-serine + ethanolamine [RHEA:40795]
  1-(1Z-octadecenyl)-2-(4Z,7Z,10Z,13Z,16Z,19Z-docosahexaenoyl)-sn-glycero-3-phosphoethanolamine + L-serine = 1-(1Z-octadecenyl)-2-(4Z,7Z,10Z,13Z,16Z,19Z-docosahexaenoyl)-sn-glycero-3-phospho-L-serine + ethanolamine [RHEA:41496]
  1-(1Z-octadecenyl)-2-(5Z,8Z,11Z,14Z- eicosatetraenoyl)-sn-glycero-3-phosphoethanolamine + L-serine = 1-(1Z-octadecenyl)-2-(5Z,8Z,11Z,14Z-eicosatetraenoyl)-sn-glycero-3-phospho-L-serine + ethanolamine [RHEA:41604]
  1-(1Z-octadecenyl)-2-(9Z-octadecenoyl)-sn-glycero-3-phosphoethanolamine + L-serine = 1-(1Z-octadecenyl)-2-(9Z-octadecenoyl)-sn-glycero-3-phospho-L-serine + ethanolamine [RHEA:41600]
  1-hexadecanoyl-2-(9Z-octadecenoyl)-sn-glycero-3-phosphoethanolamine + L-serine = 1-hexadecanoyl-2-(9Z-octadecenoyl)-sn-glycero-3-phospho-L-serine + ethanolamine [RHEA:41484]
  1-octadecanoyl-2-(5Z,8Z,11Z,14Z)-eicosatetraenoyl-sn-glycero-3-phosphoethanolamine + L-serine = 1-octadecanoyl-2-(5Z,8Z,11Z,14Z)-eicosatetraenoyl-sn-glycero-3-phosphoserine + ethanolamine [RHEA:41500]
Member: L-serine-phosphatidylethanolamine phosphatidyltransferase (EC 2.7.8.29). Genes: BOX15_Mlig018810g1 (A0A267G630)
  a 1,2-diacyl-sn-glycero-3-phosphoethanolamine + L-serine = a 1,2-diacyl-sn-glycero-3-phospho-L-serine + ethanolamine [RHEA:27606]
  1-octadecanoyl-2-(4Z,7Z,10Z,13Z,16Z,19Z-docosahexaenoyl)-sn-glycero-3-phosphoethanolamine + L-serine = 1-octadecanoyl-2-(4Z,7Z,10Z,13Z,16Z,19Z-docosahexaenoyl)-sn-glycero-3-phosphoserine + ethanolamine [RHEA:41492]
  1-hexadecanoyl-2-(4Z,7Z,10Z,13Z,16Z,19Z-docosahexaenoyl)-sn-glycero-3-phosphoethanolamine + L-serine = 1-hexadecanoyl-2-(4Z,7Z,10Z,13Z,16Z,19Z-docosahexaenoyl)-sn-glycero-3-phosphoserine + ethanolamine [RHEA:41488]
  1-(1Z-octadecenyl)-2-(5Z,8Z,11Z,14Z- eicosatetraenoyl)-sn-glycero-3-phosphoethanolamine + L-serine = 1-(1Z-octadecenyl)-2-(5Z,8Z,11Z,14Z-eicosatetraenoyl)-sn-glycero-3-phospho-L-serine + ethanolamine [RHEA:41604]
  1-(1Z-octadecenyl)-2-(9Z-octadecenoyl)-sn-glycero-3-phosphoethanolamine + L-serine = 1-(1Z-octadecenyl)-2-(9Z-octadecenoyl)-sn-glycero-3-phospho-L-serine + ethanolamine [RHEA:41600]
  1-octadecanoyl-2-(9Z-octadecenoyl)-sn-glycero-3-phosphoethanolamine + L-serine = 1-octadecanoyl-2-(9Z-octadecenoyl)-sn-glycero-3-phospho-L-serine + ethanolamine [RHEA:40795]
  1-(1Z-octadecenyl)-2-(4Z,7Z,10Z,13Z,16Z,19Z-docosahexaenoyl)-sn-glycero-3-phosphoethanolamine + L-serine = 1-(1Z-octadecenyl)-2-(4Z,7Z,10Z,13Z,16Z,19Z-docosahexaenoyl)-sn-glycero-3-phospho-L-serine + ethanolamine [RHEA:41496]
  1-hexadecanoyl-2-(9Z-octadecenoyl)-sn-glycero-3-phosphoethanolamine + L-serine = 1-hexadecanoyl-2-(9Z-octadecenoyl)-sn-glycero-3-phospho-L-serine + ethanolamine [RHEA:41484]
  1-octadecanoyl-2-(5Z,8Z,11Z,14Z)-eicosatetraenoyl-sn-glycero-3-phosphoethanolamine + L-serine = 1-octadecanoyl-2-(5Z,8Z,11Z,14Z)-eicosatetraenoyl-sn-glycero-3-phosphoserine + ethanolamine [RHEA:41500]
Member: L-serine-phosphatidylethanolamine phosphatidyltransferase (EC 2.7.8.29). Genes: A0A1I8I1W6
  a 1,2-diacyl-sn-glycero-3-phosphoethanolamine + L-serine = a 1,2-diacyl-sn-glycero-3-phospho-L-serine + ethanolamine [RHEA:27606]
  1-octadecanoyl-2-(5Z,8Z,11Z,14Z)-eicosatetraenoyl-sn-glycero-3-phosphoethanolamine + L-serine = 1-octadecanoyl-2-(5Z,8Z,11Z,14Z)-eicosatetraenoyl-sn-glycero-3-phosphoserine + ethanolamine [RHEA:41500]
  1-octadecanoyl-2-(9Z-octadecenoyl)-sn-glycero-3-phosphoethanolamine + L-serine = 1-octadecanoyl-2-(9Z-octadecenoyl)-sn-glycero-3-phospho-L-serine + ethanolamine [RHEA:40795]
  1-(1Z-octadecenyl)-2-(4Z,7Z,10Z,13Z,16Z,19Z-docosahexaenoyl)-sn-glycero-3-phosphoethanolamine + L-serine = 1-(1Z-octadecenyl)-2-(4Z,7Z,10Z,13Z,16Z,19Z-docosahexaenoyl)-sn-glycero-3-phospho-L-serine + ethanolamine [RHEA:41496]
  1-hexadecanoyl-2-(9Z-octadecenoyl)-sn-glycero-3-phosphoethanolamine + L-serine = 1-hexadecanoyl-2-(9Z-octadecenoyl)-sn-glycero-3-phospho-L-serine + ethanolamine [RHEA:41484]
  1-octadecanoyl-2-(4Z,7Z,10Z,13Z,16Z,19Z-docosahexaenoyl)-sn-glycero-3-phosphoethanolamine + L-serine = 1-octadecanoyl-2-(4Z,7Z,10Z,13Z,16Z,19Z-docosahexaenoyl)-sn-glycero-3-phosphoserine + ethanolamine [RHEA:41492]
  1-(1Z-octadecenyl)-2-(5Z,8Z,11Z,14Z- eicosatetraenoyl)-sn-glycero-3-phosphoethanolamine + L-serine = 1-(1Z-octadecenyl)-2-(5Z,8Z,11Z,14Z-eicosatetraenoyl)-sn-glycero-3-phospho-L-serine + ethanolamine [RHEA:41604]
  1-(1Z-octadecenyl)-2-(9Z-octadecenoyl)-sn-glycero-3-phosphoethanolamine + L-serine = 1-(1Z-octadecenyl)-2-(9Z-octadecenoyl)-sn-glycero-3-phospho-L-serine + ethanolamine [RHEA:41600]
  1-hexadecanoyl-2-(4Z,7Z,10Z,13Z,16Z,19Z-docosahexaenoyl)-sn-glycero-3-phosphoethanolamine + L-serine = 1-hexadecanoyl-2-(4Z,7Z,10Z,13Z,16Z,19Z-docosahexaenoyl)-sn-glycero-3-phosphoserine + ethanolamine [RHEA:41488]
Member: L-serine-phosphatidylethanolamine phosphatidyltransferase (EC 2.7.8.29). Genes: BOX15_Mlig004844g1 (A0A267FQ92)
  a 1,2-diacyl-sn-glycero-3-phosphoethanolamine + L-serine = a 1,2-diacyl-sn-glycero-3-phospho-L-serine + ethanolamine [RHEA:27606]
  1-octadecanoyl-2-(5Z,8Z,11Z,14Z)-eicosatetraenoyl-sn-glycero-3-phosphoethanolamine + L-serine = 1-octadecanoyl-2-(5Z,8Z,11Z,14Z)-eicosatetraenoyl-sn-glycero-3-phosphoserine + ethanolamine [RHEA:41500]
  1-(1Z-octadecenyl)-2-(4Z,7Z,10Z,13Z,16Z,19Z-docosahexaenoyl)-sn-glycero-3-phosphoethanolamine + L-serine = 1-(1Z-octadecenyl)-2-(4Z,7Z,10Z,13Z,16Z,19Z-docosahexaenoyl)-sn-glycero-3-phospho-L-serine + ethanolamine [RHEA:41496]
  1-octadecanoyl-2-(9Z-octadecenoyl)-sn-glycero-3-phosphoethanolamine + L-serine = 1-octadecanoyl-2-(9Z-octadecenoyl)-sn-glycero-3-phospho-L-serine + ethanolamine [RHEA:40795]
  1-hexadecanoyl-2-(4Z,7Z,10Z,13Z,16Z,19Z-docosahexaenoyl)-sn-glycero-3-phosphoethanolamine + L-serine = 1-hexadecanoyl-2-(4Z,7Z,10Z,13Z,16Z,19Z-docosahexaenoyl)-sn-glycero-3-phosphoserine + ethanolamine [RHEA:41488]
  1-(1Z-octadecenyl)-2-(9Z-octadecenoyl)-sn-glycero-3-phosphoethanolamine + L-serine = 1-(1Z-octadecenyl)-2-(9Z-octadecenoyl)-sn-glycero-3-phospho-L-serine + ethanolamine [RHEA:41600]
  1-octadecanoyl-2-(4Z,7Z,10Z,13Z,16Z,19Z-docosahexaenoyl)-sn-glycero-3-phosphoethanolamine + L-serine = 1-octadecanoyl-2-(4Z,7Z,10Z,13Z,16Z,19Z-docosahexaenoyl)-sn-glycero-3-phosphoserine + ethanolamine [RHEA:41492]
  1-(1Z-octadecenyl)-2-(5Z,8Z,11Z,14Z- eicosatetraenoyl)-sn-glycero-3-phosphoethanolamine + L-serine = 1-(1Z-octadecenyl)-2-(5Z,8Z,11Z,14Z-eicosatetraenoyl)-sn-glycero-3-phospho-L-serine + ethanolamine [RHEA:41604]
  1-hexadecanoyl-2-(9Z-octadecenoyl)-sn-glycero-3-phosphoethanolamine + L-serine = 1-hexadecanoyl-2-(9Z-octadecenoyl)-sn-glycero-3-phospho-L-serine + ethanolamine [RHEA:41484]
Member: L-serine-phosphatidylethanolamine phosphatidyltransferase (EC 2.7.8.29). Genes: A0A1I8IYJ0
  a 1,2-diacyl-sn-glycero-3-phosphoethanolamine + L-serine = a 1,2-diacyl-sn-glycero-3-phospho-L-serine + ethanolamine [RHEA:27606]
  1-(1Z-octadecenyl)-2-(5Z,8Z,11Z,14Z- eicosatetraenoyl)-sn-glycero-3-phosphoethanolamine + L-serine = 1-(1Z-octadecenyl)-2-(5Z,8Z,11Z,14Z-eicosatetraenoyl)-sn-glycero-3-phospho-L-serine + ethanolamine [RHEA:41604]
  1-hexadecanoyl-2-(9Z-octadecenoyl)-sn-glycero-3-phosphoethanolamine + L-serine = 1-hexadecanoyl-2-(9Z-octadecenoyl)-sn-glycero-3-phospho-L-serine + ethanolamine [RHEA:41484]
  1-(1Z-octadecenyl)-2-(4Z,7Z,10Z,13Z,16Z,19Z-docosahexaenoyl)-sn-glycero-3-phosphoethanolamine + L-serine = 1-(1Z-octadecenyl)-2-(4Z,7Z,10Z,13Z,16Z,19Z-docosahexaenoyl)-sn-glycero-3-phospho-L-serine + ethanolamine [RHEA:41496]
  1-octadecanoyl-2-(9Z-octadecenoyl)-sn-glycero-3-phosphoethanolamine + L-serine = 1-octadecanoyl-2-(9Z-octadecenoyl)-sn-glycero-3-phospho-L-serine + ethanolamine [RHEA:40795]
  1-hexadecanoyl-2-(4Z,7Z,10Z,13Z,16Z,19Z-docosahexaenoyl)-sn-glycero-3-phosphoethanolamine + L-serine = 1-hexadecanoyl-2-(4Z,7Z,10Z,13Z,16Z,19Z-docosahexaenoyl)-sn-glycero-3-phosphoserine + ethanolamine [RHEA:41488]
  1-octadecanoyl-2-(5Z,8Z,11Z,14Z)-eicosatetraenoyl-sn-glycero-3-phosphoethanolamine + L-serine = 1-octadecanoyl-2-(5Z,8Z,11Z,14Z)-eicosatetraenoyl-sn-glycero-3-phosphoserine + ethanolamine [RHEA:41500]
  1-(1Z-octadecenyl)-2-(9Z-octadecenoyl)-sn-glycero-3-phosphoethanolamine + L-serine = 1-(1Z-octadecenyl)-2-(9Z-octadecenoyl)-sn-glycero-3-phospho-L-serine + ethanolamine [RHEA:41600]
  1-octadecanoyl-2-(4Z,7Z,10Z,13Z,16Z,19Z-docosahexaenoyl)-sn-glycero-3-phosphoethanolamine + L-serine = 1-octadecanoyl-2-(4Z,7Z,10Z,13Z,16Z,19Z-docosahexaenoyl)-sn-glycero-3-phosphoserine + ethanolamine [RHEA:41492]
Member: L-serine-phosphatidylethanolamine phosphatidyltransferase (EC 2.7.8.29). Genes: A0A1I8FI86
  a 1,2-diacyl-sn-glycero-3-phosphoethanolamine + L-serine = a 1,2-diacyl-sn-glycero-3-phospho-L-serine + ethanolamine [RHEA:27606]
  1-(1Z-octadecenyl)-2-(5Z,8Z,11Z,14Z- eicosatetraenoyl)-sn-glycero-3-phosphoethanolamine + L-serine = 1-(1Z-octadecenyl)-2-(5Z,8Z,11Z,14Z-eicosatetraenoyl)-sn-glycero-3-phospho-L-serine + ethanolamine [RHEA:41604]
  1-hexadecanoyl-2-(4Z,7Z,10Z,13Z,16Z,19Z-docosahexaenoyl)-sn-glycero-3-phosphoethanolamine + L-serine = 1-hexadecanoyl-2-(4Z,7Z,10Z,13Z,16Z,19Z-docosahexaenoyl)-sn-glycero-3-phosphoserine + ethanolamine [RHEA:41488]
  1-octadecanoyl-2-(4Z,7Z,10Z,13Z,16Z,19Z-docosahexaenoyl)-sn-glycero-3-phosphoethanolamine + L-serine = 1-octadecanoyl-2-(4Z,7Z,10Z,13Z,16Z,19Z-docosahexaenoyl)-sn-glycero-3-phosphoserine + ethanolamine [RHEA:41492]
  1-octadecanoyl-2-(9Z-octadecenoyl)-sn-glycero-3-phosphoethanolamine + L-serine = 1-octadecanoyl-2-(9Z-octadecenoyl)-sn-glycero-3-phospho-L-serine + ethanolamine [RHEA:40795]
  1-(1Z-octadecenyl)-2-(4Z,7Z,10Z,13Z,16Z,19Z-docosahexaenoyl)-sn-glycero-3-phosphoethanolamine + L-serine = 1-(1Z-octadecenyl)-2-(4Z,7Z,10Z,13Z,16Z,19Z-docosahexaenoyl)-sn-glycero-3-phospho-L-serine + ethanolamine [RHEA:41496]
  1-octadecanoyl-2-(5Z,8Z,11Z,14Z)-eicosatetraenoyl-sn-glycero-3-phosphoethanolamine + L-serine = 1-octadecanoyl-2-(5Z,8Z,11Z,14Z)-eicosatetraenoyl-sn-glycero-3-phosphoserine + ethanolamine [RHEA:41500]
  1-hexadecanoyl-2-(9Z-octadecenoyl)-sn-glycero-3-phosphoethanolamine + L-serine = 1-hexadecanoyl-2-(9Z-octadecenoyl)-sn-glycero-3-phospho-L-serine + ethanolamine [RHEA:41484]
  1-(1Z-octadecenyl)-2-(9Z-octadecenoyl)-sn-glycero-3-phosphoethanolamine + L-serine = 1-(1Z-octadecenyl)-2-(9Z-octadecenoyl)-sn-glycero-3-phospho-L-serine + ethanolamine [RHEA:41600]
Member: L-serine-phosphatidylethanolamine phosphatidyltransferase (EC 2.7.8.29). Genes: A0A1I8FSY4
  a 1,2-diacyl-sn-glycero-3-phosphoethanolamine + L-serine = a 1,2-diacyl-sn-glycero-3-phospho-L-serine + ethanolamine [RHEA:27606]
  1-(1Z-octadecenyl)-2-(5Z,8Z,11Z,14Z- eicosatetraenoyl)-sn-glycero-3-phosphoethanolamine + L-serine = 1-(1Z-octadecenyl)-2-(5Z,8Z,11Z,14Z-eicosatetraenoyl)-sn-glycero-3-phospho-L-serine + ethanolamine [RHEA:41604]
  1-octadecanoyl-2-(4Z,7Z,10Z,13Z,16Z,19Z-docosahexaenoyl)-sn-glycero-3-phosphoethanolamine + L-serine = 1-octadecanoyl-2-(4Z,7Z,10Z,13Z,16Z,19Z-docosahexaenoyl)-sn-glycero-3-phosphoserine + ethanolamine [RHEA:41492]
  1-hexadecanoyl-2-(9Z-octadecenoyl)-sn-glycero-3-phosphoethanolamine + L-serine = 1-hexadecanoyl-2-(9Z-octadecenoyl)-sn-glycero-3-phospho-L-serine + ethanolamine [RHEA:41484]
  1-octadecanoyl-2-(5Z,8Z,11Z,14Z)-eicosatetraenoyl-sn-glycero-3-phosphoethanolamine + L-serine = 1-octadecanoyl-2-(5Z,8Z,11Z,14Z)-eicosatetraenoyl-sn-glycero-3-phosphoserine + ethanolamine [RHEA:41500]
  1-(1Z-octadecenyl)-2-(4Z,7Z,10Z,13Z,16Z,19Z-docosahexaenoyl)-sn-glycero-3-phosphoethanolamine + L-serine = 1-(1Z-octadecenyl)-2-(4Z,7Z,10Z,13Z,16Z,19Z-docosahexaenoyl)-sn-glycero-3-phospho-L-serine + ethanolamine [RHEA:41496]
  1-hexadecanoyl-2-(4Z,7Z,10Z,13Z,16Z,19Z-docosahexaenoyl)-sn-glycero-3-phosphoethanolamine + L-serine = 1-hexadecanoyl-2-(4Z,7Z,10Z,13Z,16Z,19Z-docosahexaenoyl)-sn-glycero-3-phosphoserine + ethanolamine [RHEA:41488]
  1-octadecanoyl-2-(9Z-octadecenoyl)-sn-glycero-3-phosphoethanolamine + L-serine = 1-octadecanoyl-2-(9Z-octadecenoyl)-sn-glycero-3-phospho-L-serine + ethanolamine [RHEA:40795]
  1-(1Z-octadecenyl)-2-(9Z-octadecenoyl)-sn-glycero-3-phosphoethanolamine + L-serine = 1-(1Z-octadecenyl)-2-(9Z-octadecenoyl)-sn-glycero-3-phospho-L-serine + ethanolamine [RHEA:41600]
